LPS lipid A biosynthesis in Haploplasma axanthum

Class: Bacterial outer membrane biogenesis. Proteins placed by automatic annotation (unreviewed entries).

Member: glucosamine-1-phosphate N-acetyltransferase (EC 2.3.1.157); UDP-N-acetylglucosamine diphosphorylase (EC 2.7.7.23). Genes: glmU (NCTC10138_00345, A0A449BC37)
  alpha-D-glucosamine 1-phosphate + acetyl-CoA = N-acetyl-alpha-D-glucosamine 1-phosphate + CoA + H(+) [RHEA:13725]
  N-acetyl-alpha-D-glucosamine 1-phosphate + UTP + H(+) = UDP-N-acetyl-alpha-D-glucosamine + diphosphate [RHEA:13509]
